Organism: Aliivibrio fischeri ES114, genome GCF_000011805.1 (Gammaproteobacteria); 1 of 6 orthologous groups of one pathway present.

- ChiX, Type X secretion system peptidoglycan hydrolase component ChiX (COG6078): VF_RS17650 (WP_011263657.1, 301 aa)
Not found in this genome: ChiW (COG6077), ChiY (COG6079), ChiZ (COG6080), LydA (COG6081), ZliS (COG3926)

Pathway or system: Type X secretion system.
